# Carbohydrate metabolism > plastidial glycolysis > ATP-dependent phosphofructokinase

Organism: Carica papaya
Source: MapMan bin assignment (PLAZA 5.0)

Genes assigned to this bin (1):
- Cpa.g.sc55.34

Identifier: 3.12.1
Parent bin: Carbohydrate metabolism > plastidial glycolysis
